biotin-carboxyl carrier protein assembly in Minicystis rosea
Subsystem of Minicystis-rosea (paromita98/RECONSTRUCTION-OF-GENOME-SCALE-METABOLIC-MODEL), a genome-scale metabolic model of Minicystis rosea. It holds 3 reactions and 6 genes.

1. Acetyl-CoA carbon-dioxide ligase (rxn05321_c0), EC 2.1.3.15
   Acetyl-CoA + carboxybiotin → Malonyl-CoA + BIOT  (cytosol)
   Genes: NZ_CP016211_1_10719149_10720075 and NZ_CP016211_1_7472424_7471657

2. biotin-carboxyl-carrier-protein:carbon-dioxide ligase (ADP-forming) (rxn06672_c0), EC 6.3.4.14
   ATP + H2CO3 + Holo-[carboxylase] → H+ + ADP + Phosphate + Carboxybiotin-carboxyl-carrier protein  (cytosol)
   Genes: NZ_CP016211_1_15050100_15051476 or NZ_CP016211_1_2049668_2051005 or NZ_CP016211_1_6063235_6064557 or NZ_CP016211_1_7352299_7350905
   KEGG R04385; MetaNetX MNXR96330

3. Acetyl-CoA:carbon-dioxide ligase (ADP-forming) (rxn06673_c0), EC 2.1.3.15
   Acetyl-CoA + Carboxybiotin-carboxyl-carrier protein → Malonyl-CoA + Holo-[carboxylase]  (cytosol)
   Genes: NZ_CP016211_1_10719149_10720075 and NZ_CP016211_1_7472424_7471657
   KEGG R04386; MetaNetX MNXR95220